Thhalv10018933m.g targets
Eutrema salsugineum, PlantRegMap

Method: promoter scan with the factor's binding motif, no further support

Genes with the motif in their promoter (544):
Thhalv10010972m.g, Thhalv10015652m.g, Thhalv10011803m.g, Thhalv10006790m.g, Thhalv10010873m.g, Thhalv10005710m.g, Thhalv10023046m.g, Thhalv10017070m.g, Thhalv10011100m.g, Thhalv10017537m.g, Thhalv10003330m.g, Thhalv10024879m.g, Thhalv10018662m.g, Thhalv10013439m.g, Thhalv10006949m.g, Thhalv10027793m.g, Thhalv10008596m.g, Thhalv10006375m.g, Thhalv10017056m.g, Thhalv10015714m.g, Thhalv10026069m.g, Thhalv10008268m.g, Thhalv10000882m.g, Thhalv10000093m.g, Thhalv10008371m.g,
Thhalv10006163m.g, Thhalv10003060m.g, Thhalv10010380m.g, Thhalv10009980m.g, Thhalv10013452m.g, Thhalv10018937m.g, Thhalv10008915m.g, Thhalv10025778m.g, Thhalv10012048m.g, Thhalv10014495m.g, Thhalv10009278m.g, Thhalv10015066m.g, Thhalv10003324m.g, Thhalv10025229m.g, Thhalv10019767m.g, Thhalv10012285m.g, Thhalv10018541m.g, Thhalv10006524m.g, Thhalv10021611m.g, Thhalv10008678m.g, Thhalv10023139m.g, Thhalv10028590m.g, Thhalv10020580m.g, Thhalv10000090m.g, Thhalv10003815m.g,
Thhalv10027537m.g, Thhalv10015762m.g, Thhalv10016575m.g, Thhalv10000471m.g, Thhalv10006595m.g, Thhalv10004764m.g, Thhalv10014152m.g, Thhalv10015600m.g, Thhalv10029144m.g, Thhalv10029399m.g, Thhalv10027131m.g, Thhalv10028249m.g, Thhalv10028675m.g, Thhalv10023854m.g, Thhalv10000579m.g, Thhalv10025160m.g, Thhalv10028333m.g, Thhalv10009374m.g, Thhalv10001875m.g, Thhalv10012091m.g, Thhalv10025204m.g, Thhalv10008393m.g, Thhalv10022057m.g, Thhalv10006010m.g, Thhalv10021329m.g,
Thhalv10004748m.g, Thhalv10026857m.g, Thhalv10007432m.g, Thhalv10005202m.g, Thhalv10010997m.g, Thhalv10023916m.g, Thhalv10028132m.g, Thhalv10006406m.g, Thhalv10015879m.g, Thhalv10006371m.g, Thhalv10023848m.g, Thhalv10020934m.g, Thhalv10004626m.g, Thhalv10017668m.g, Thhalv10012313m.g, Thhalv10001155m.g, Thhalv10017990m.g, Thhalv10016139m.g, Thhalv10019119m.g, Thhalv10000487m.g, Thhalv10003639m.g, Thhalv10019438m.g, Thhalv10017360m.g, Thhalv10002729m.g, Thhalv10007728m.g,
Thhalv10024430m.g, Thhalv10010012m.g, Thhalv10009587m.g, Thhalv10014219m.g, Thhalv10026582m.g, Thhalv10000543m.g, Thhalv10025208m.g, Thhalv10002867m.g, Thhalv10011987m.g, Thhalv10003298m.g, Thhalv10016893m.g, Thhalv10019727m.g, Thhalv10003741m.g, Thhalv10024894m.g, Thhalv10000688m.g, Thhalv10029231m.g, Thhalv10023772m.g, Thhalv10021233m.g, Thhalv10023657m.g, Thhalv10005073m.g, Thhalv10005174m.g, Thhalv10002995m.g, Thhalv10028879m.g, Thhalv10002616m.g, Thhalv10000410m.g,
Thhalv10021604m.g, Thhalv10027479m.g, Thhalv10028477m.g, Thhalv10001948m.g, Thhalv10021984m.g, Thhalv10014630m.g, Thhalv10024340m.g, Thhalv10008359m.g, Thhalv10018849m.g, Thhalv10014771m.g, Thhalv10022977m.g, Thhalv10025863m.g, Thhalv10009483m.g, Thhalv10017217m.g, Thhalv10004907m.g, Thhalv10014802m.g, Thhalv10023661m.g, Thhalv10007272m.g, Thhalv10004957m.g, Thhalv10003505m.g, Thhalv10003461m.g, Thhalv10007041m.g, Thhalv10027405m.g, Thhalv10012485m.g, Thhalv10023422m.g,
Thhalv10028858m.g, Thhalv10029387m.g, Thhalv10021848m.g, Thhalv10017997m.g, Thhalv10005653m.g, Thhalv10019690m.g, Thhalv10015607m.g, Thhalv10027442m.g, Thhalv10007611m.g, Thhalv10026773m.g, Thhalv10029129m.g, Thhalv10018291m.g, Thhalv10004662m.g, Thhalv10000403m.g, Thhalv10004213m.g, Thhalv10015700m.g, Thhalv10000942m.g, Thhalv10003483m.g, Thhalv10020569m.g, Thhalv10008334m.g, Thhalv10018870m.g, Thhalv10022163m.g, Thhalv10023175m.g, Thhalv10024110m.g, Thhalv10028231m.g,
Thhalv10009398m.g, Thhalv10007001m.g, Thhalv10021128m.g, Thhalv10012971m.g, Thhalv10022658m.g, Thhalv10024934m.g, Thhalv10015485m.g, Thhalv10007076m.g, Thhalv10001895m.g, Thhalv10006563m.g, Thhalv10018918m.g, Thhalv10004507m.g, Thhalv10009604m.g, Thhalv10021245m.g, Thhalv10004951m.g, Thhalv10023881m.g, Thhalv10028893m.g, Thhalv10022180m.g, Thhalv10026037m.g, Thhalv10020178m.g, Thhalv10028842m.g, Thhalv10014002m.g, Thhalv10009416m.g, Thhalv10025974m.g, Thhalv10016081m.g,
Thhalv10005868m.g, Thhalv10019791m.g, Thhalv10015744m.g, Thhalv10017417m.g, Thhalv10004012m.g, Thhalv10016638m.g, Thhalv10009308m.g, Thhalv10014557m.g, Thhalv10015279m.g, Thhalv10019371m.g, Thhalv10002917m.g, Thhalv10013999m.g, Thhalv10014819m.g, Thhalv10007127m.g, Thhalv10008865m.g, Thhalv10003387m.g, Thhalv10014820m.g, Thhalv10004683m.g, Thhalv10008139m.g, Thhalv10014694m.g, Thhalv10003695m.g, Thhalv10027643m.g, Thhalv10017642m.g, Thhalv10020520m.g, Thhalv10029367m.g,
Thhalv10003488m.g, Thhalv10011403m.g, Thhalv10007303m.g, Thhalv10020660m.g, Thhalv10016603m.g, Thhalv10008694m.g, Thhalv10010654m.g, Thhalv10023574m.g, Thhalv10008308m.g, Thhalv10026656m.g, Thhalv10011819m.g, Thhalv10003137m.g, Thhalv10001508m.g, Thhalv10009312m.g, Thhalv10017364m.g, Thhalv10019738m.g, Thhalv10005107m.g, Thhalv10022772m.g, Thhalv10018501m.g, Thhalv10009730m.g, Thhalv10006260m.g, Thhalv10016615m.g, Thhalv10007713m.g, Thhalv10010693m.g, Thhalv10017955m.g,
Thhalv10019593m.g, Thhalv10016107m.g, Thhalv10017155m.g, Thhalv10006199m.g, Thhalv10011663m.g, Thhalv10017733m.g, Thhalv10022231m.g, Thhalv10022324m.g, Thhalv10002158m.g, Thhalv10017700m.g, Thhalv10015969m.g, Thhalv10020530m.g, Thhalv10024301m.g, Thhalv10029369m.g, Thhalv10018140m.g, Thhalv10002830m.g, Thhalv10029277m.g, Thhalv10021850m.g, Thhalv10009081m.g, Thhalv10021846m.g, Thhalv10008310m.g, Thhalv10022633m.g, Thhalv10026204m.g, Thhalv10018521m.g, Thhalv10005609m.g,
Thhalv10006890m.g, Thhalv10007475m.g, Thhalv10027178m.g, Thhalv10011621m.g, Thhalv10017824m.g, Thhalv10013937m.g, Thhalv10025854m.g, Thhalv10012622m.g, Thhalv10023004m.g, Thhalv10000565m.g, Thhalv10020238m.g, Thhalv10017988m.g, Thhalv10005644m.g, Thhalv10002018m.g, Thhalv10008608m.g, Thhalv10024065m.g, Thhalv10018976m.g, Thhalv10007173m.g, Thhalv10029168m.g, Thhalv10019831m.g, Thhalv10007664m.g, Thhalv10007350m.g, Thhalv10011600m.g, Thhalv10000611m.g, Thhalv10010106m.g,
Thhalv10018409m.g, Thhalv10003943m.g, Thhalv10012301m.g, Thhalv10000313m.g, Thhalv10026512m.g, Thhalv10017228m.g, Thhalv10014242m.g, Thhalv10004732m.g, Thhalv10010148m.g, Thhalv10013875m.g, Thhalv10001007m.g, Thhalv10007046m.g, Thhalv10026817m.g, Thhalv10000105m.g, Thhalv10020076m.g, Thhalv10005603m.g, Thhalv10004956m.g, Thhalv10029304m.g, Thhalv10009774m.g, Thhalv10019557m.g, Thhalv10002461m.g, Thhalv10027123m.g, Thhalv10020287m.g, Thhalv10000115m.g, Thhalv10000343m.g,
Thhalv10023727m.g, Thhalv10000301m.g, Thhalv10024027m.g, Thhalv10018177m.g, Thhalv10002553m.g, Thhalv10003270m.g, Thhalv10009254m.g, Thhalv10009831m.g, Thhalv10023654m.g, Thhalv10028257m.g, Thhalv10019154m.g, Thhalv10008695m.g, Thhalv10027670m.g, Thhalv10017442m.g, Thhalv10029494m.g, Thhalv10011638m.g, Thhalv10006885m.g, Thhalv10001643m.g, Thhalv10020406m.g, Thhalv10005332m.g, Thhalv10000376m.g, Thhalv10002501m.g, Thhalv10014434m.g, Thhalv10027431m.g, Thhalv10024832m.g,
Thhalv10000183m.g, Thhalv10024584m.g, Thhalv10018769m.g, Thhalv10023408m.g, Thhalv10011267m.g, Thhalv10021634m.g, Thhalv10022556m.g, Thhalv10022288m.g, Thhalv10012467m.g, Thhalv10000393m.g, Thhalv10026944m.g, Thhalv10007781m.g, Thhalv10013666m.g, Thhalv10009570m.g, Thhalv10002761m.g, Thhalv10013207m.g, Thhalv10013651m.g, Thhalv10024049m.g, Thhalv10004883m.g, Thhalv10017515m.g, Thhalv10004095m.g, Thhalv10019316m.g, Thhalv10012835m.g, Thhalv10023027m.g, Thhalv10021376m.g,
Thhalv10003888m.g, Thhalv10018166m.g, Thhalv10012137m.g, Thhalv10000539m.g, Thhalv10009721m.g, Thhalv10018983m.g, Thhalv10023711m.g, Thhalv10023781m.g, Thhalv10002940m.g, Thhalv10006422m.g, Thhalv10004290m.g, Thhalv10023824m.g, Thhalv10016115m.g, Thhalv10005423m.g, Thhalv10019773m.g, Thhalv10014920m.g, Thhalv10025317m.g, Thhalv10011812m.g, Thhalv10011441m.g, Thhalv10029082m.g, Thhalv10009812m.g, Thhalv10001595m.g, Thhalv10014122m.g, Thhalv10012239m.g, Thhalv10025097m.g,
Thhalv10028325m.g, Thhalv10001191m.g, Thhalv10019397m.g, Thhalv10013757m.g, Thhalv10029148m.g, Thhalv10026628m.g, Thhalv10025260m.g, Thhalv10011840m.g, Thhalv10019863m.g, Thhalv10007773m.g, Thhalv10001104m.g, Thhalv10018422m.g, Thhalv10010044m.g, Thhalv10027686m.g, Thhalv10001001m.g, Thhalv10003031m.g, Thhalv10014168m.g, Thhalv10020683m.g, Thhalv10015671m.g, Thhalv10021597m.g, Thhalv10018445m.g, Thhalv10020994m.g, Thhalv10015388m.g, Thhalv10006939m.g, Thhalv10007148m.g,
Thhalv10001879m.g, Thhalv10012388m.g, Thhalv10019032m.g, Thhalv10014772m.g, Thhalv10010610m.g, Thhalv10018240m.g, Thhalv10003686m.g, Thhalv10006047m.g, Thhalv10017922m.g, Thhalv10022525m.g, Thhalv10025349m.g, Thhalv10017703m.g, Thhalv10022030m.g, Thhalv10027727m.g, Thhalv10012110m.g, Thhalv10023829m.g, Thhalv10023883m.g, Thhalv10016888m.g, Thhalv10023304m.g, Thhalv10011983m.g, Thhalv10029122m.g, Thhalv10019698m.g, Thhalv10015442m.g, Thhalv10009302m.g, Thhalv10017127m.g,
Thhalv10007861m.g, Thhalv10002907m.g, Thhalv10017759m.g, Thhalv10027520m.g, Thhalv10024544m.g, Thhalv10007835m.g, Thhalv10020562m.g, Thhalv10015448m.g, Thhalv10000568m.g, Thhalv10003179m.g, Thhalv10019136m.g, Thhalv10007889m.g, Thhalv10005106m.g, Thhalv10016632m.g, Thhalv10008258m.g, Thhalv10027006m.g, Thhalv10007056m.g, Thhalv10000306m.g, Thhalv10023110m.g, Thhalv10014262m.g, Thhalv10015261m.g, Thhalv10022606m.g, Thhalv10013205m.g, Thhalv10027975m.g, Thhalv10018739m.g,
Thhalv10000429m.g, Thhalv10028827m.g, Thhalv10017114m.g, Thhalv10000130m.g, Thhalv10001024m.g, Thhalv10015792m.g, Thhalv10014871m.g, Thhalv10026634m.g, Thhalv10020029m.g, Thhalv10011855m.g, Thhalv10005595m.g, Thhalv10017206m.g, Thhalv10022308m.g, Thhalv10009837m.g, Thhalv10025387m.g, Thhalv10016221m.g, Thhalv10026389m.g, Thhalv10023758m.g, Thhalv10027320m.g, Thhalv10013590m.g, Thhalv10023044m.g, Thhalv10010769m.g, Thhalv10009258m.g, Thhalv10011492m.g, Thhalv10017392m.g,
Thhalv10022592m.g, Thhalv10028147m.g, Thhalv10003119m.g, Thhalv10006172m.g, Thhalv10005535m.g, Thhalv10011406m.g, Thhalv10024322m.g, Thhalv10002876m.g, Thhalv10001791m.g, Thhalv10000352m.g, Thhalv10000146m.g, Thhalv10023573m.g, Thhalv10009232m.g, Thhalv10016919m.g, Thhalv10002437m.g, Thhalv10007804m.g, Thhalv10000134m.g, Thhalv10011645m.g, Thhalv10023255m.g, Thhalv10002679m.g, Thhalv10018022m.g, Thhalv10007038m.g, Thhalv10029316m.g, Thhalv10000716m.g, Thhalv10018634m.g,
Thhalv10008632m.g, Thhalv10021049m.g, Thhalv10020324m.g, Thhalv10011931m.g, Thhalv10018815m.g, Thhalv10029022m.g, Thhalv10023443m.g, Thhalv10010219m.g, Thhalv10003852m.g, Thhalv10005276m.g, Thhalv10014127m.g, Thhalv10024450m.g, Thhalv10023678m.g, Thhalv10019246m.g, Thhalv10019720m.g, Thhalv10002680m.g, Thhalv10010139m.g, Thhalv10028260m.g, Thhalv10019534m.g
